EMBL GEMs Clostridium saccharobutylicum DSM 13864: Butanoate metabolism
Organism: Clostridium saccharobutylicum DSM 13864
4 reactions and 4 genes.
The model file names no subsystems; reactions are grouped by the subsystem or pathway that their identifiers have in BiGG, VMH, KEGG or MetaCyc, so a group may be only a fragment of its pathway.

1. R R  butanediol dehydrogenase, EC 1.1.1.4
   NAD+ + R R 2 3 Butanediol <=> H+ + NADH + R Acetoin  (cytosol)
   Genes: CLSA_RS19600

2. Butyrate kinase, EC 2.7.2.7
   ATP + Butyrate (n-C4:0) => ADP + Butanoyl phosphate  (cytosol)
   Genes: buk or buk

3. Phosphate butyryltransferase, EC 2.3.1.19
   Butanoyl-CoA + Phosphate <=> CoA + Butanoyl phosphate  (cytosol)
   Genes: ptb

4. HCO3 equilibration reaction, EC 4.2.1.1
   CO2 + H2O <=> H+ + Bicarbonate  (cytosol)
   Genes: CLSA_RS03740 (can also be spontaneous)